Pathway: O-Antigen nucleotide sugar biosynthesis - Mesorhizobium onobrychidis
KEGG pathway moh00541
Organism: Mesorhizobium onobrychidis (Prokaryotes > Bacteria > Alphaproteobacteria > Mesorhizobium)
Derived from the reference map by orthology, which does not show that the pathway is active here.
Class: Metabolism > Glycan biosynthesis and metabolism

ADP-LDmanHep biosynthesis, sedoheptulose-7P => ADP-LDmanHep (module M00064, complete in this genome):
1. Sedoheptulose 7-phosphate <=> D-glycero-beta-D-manno-Heptose 7-phosphate (R05645, EC 5.3.1.28). Catalysed by D-sedoheptulose 7-phosphate isomerase: IHQ72_12360, IHQ72_18985.
2. D-glycero-beta-D-manno-Heptose 7-phosphate => D-glycero-beta-D-manno-Heptose 1,7-bisphosphate. ATP + D-glycero-beta-D-manno-Heptose 7-phosphate <=> ADP + D-glycero-beta-D-manno-Heptose 1,7-bisphosphate (R05646, EC 2.7.1.167). Catalysed by D-beta-D-heptose 7-phosphate kinase / D-beta-D-heptose 1-phosphate adenosyltransferase: rfaE1 (IHQ72_12355).
3. D-glycero-beta-D-manno-Heptose 1,7-bisphosphate => D-glycero-beta-D-manno-Heptose 1-phosphate. D-glycero-beta-D-manno-Heptose 1,7-bisphosphate + H2O <=> D-glycero-beta-D-manno-Heptose 1-phosphate + Orthophosphate (R05647, EC 3.1.3.82). Catalysed by D-glycero-D-manno-heptose 1,7-bisphosphate phosphatase: IHQ72_12365.
4. D-glycero-beta-D-manno-Heptose 1-phosphate => ADP-D-glycero-beta-D-manno-heptose. ATP + D-glycero-beta-D-manno-Heptose 1-phosphate <=> Diphosphate + ADP-D-glycero-beta-D-manno-heptose (R05644, EC 2.7.7.70). Catalysed by D-beta-D-heptose 7-phosphate kinase / D-beta-D-heptose 1-phosphate adenosyltransferase: rfaE1.
5. ADP-D-glycero-beta-D-manno-heptose <=> ADP-L-glycero-beta-D-manno-heptose (R05176, EC 5.1.3.20). Catalysed by ADP-L-glycero-D-manno-heptose 6-epimerase: rfaD (IHQ72_12345).

GDP-L-Fuc biosynthesis, GDP-Man => GDP-L-Fuc (module M01016, complete in this genome):
1. GDP-mannose => GDP-4-dehydro-6-deoxy-D-mannose. GDP-mannose <=> GDP-4-dehydro-6-deoxy-D-mannose + H2O (R00888, EC 4.2.1.47). Catalysed by GDPmannose 4,6-dehydratase: gmd (IHQ72_18945), gmd (IHQ72_28740).
2. GDP-4-dehydro-6-deoxy-D-mannose => GDP-L-fucose. GDP-L-fucose + NADP+ <=> GDP-4-dehydro-6-deoxy-D-mannose + NADPH + H+ (R05692, EC 1.1.1.271). Catalysed by GDP-L-fucose synthase: IHQ72_10180, IHQ72_18940.

UDP-ManNAcA biosynthesis, UDP-GlcNAc => UDP-ManNAcA (module M01014, complete in this genome):
1. UDP-N-acetyl-alpha-D-glucosamine <=> UDP-N-acetyl-D-mannosamine (R00420, EC 5.1.3.14). Catalysed by UDP-N-acetylglucosamine 2-epimerase (non-hydrolysing): wecB (IHQ72_14110).
2. UDP-N-acetyl-D-mannosamine => UDP-N-acetyl-D-mannosaminouronate. UDP-N-acetyl-D-mannosamine + 2 NAD+ + H2O <=> UDP-N-acetyl-D-mannosaminouronate + 2 NADH + 2 H+ (R03317, EC 1.1.1.336). Catalysed by UDP-N-acetyl-D-mannosaminuronic acid dehydrogenase: wecC (IHQ72_14115).

CMP-KDO biosynthesis, ribulose-5P => CMP-KDO (module M00063, partly present):
1. D-Ribulose 5-phosphate <=> D-Arabinose 5-phosphate. D-Arabinose 5-phosphate <=> D-Ribulose 5-phosphate (R01530, EC 5.3.1.13). Catalysed by arabinose-5-phosphate isomerase: IHQ72_10260.
2. D-Arabinose 5-phosphate => 3-Deoxy-D-manno-octulosonate 8-phosphate. 3-Deoxy-D-manno-octulosonate 8-phosphate + Orthophosphate <=> Phosphoenolpyruvate + D-Arabinose 5-phosphate + H2O (R03254, EC 2.5.1.55). Catalysed by 2-dehydro-3-deoxyphosphooctonate aldolase (KDO 8-P synthase): kdsA (IHQ72_22185).
3. 3-Deoxy-D-manno-octulosonate 8-phosphate => 3-Deoxy-D-manno-octulosonate. Reaction R03350. No gene is listed for this step.
4. 3-Deoxy-D-manno-octulosonate => CMP-3-deoxy-D-manno-octulosonate. CTP + 3-Deoxy-D-manno-octulosonate <=> Diphosphate + CMP-3-deoxy-D-manno-octulosonate (R03351, EC 2.7.7.38). Catalysed by 3-deoxy-manno-octulosonate cytidylyltransferase (CMP-KDO synthetase): IHQ72_00315.

GDP-DDmanHep biosynthesis, sedoheptulose-7P => GDP-DDmanHep (module M01028, partly present):
1. Sedoheptulose 7-phosphate <=> D-glycero-alpha-D-manno-Heptose 7-phosphate (R09769, EC 5.3.1.28). Catalysed by D-sedoheptulose 7-phosphate isomerase: IHQ72_12360, IHQ72_18985.
2. D-glycero-alpha-D-manno-Heptose 7-phosphate => D-glycero-alpha-D-manno-Heptose 1,7-bisphosphate. D-glycero-alpha-D-manno-Heptose 7-phosphate + ATP <=> D-glycero-alpha-D-manno-Heptose 1,7-bisphosphate + ADP (R09770, EC 2.7.1.168). Catalysed by D-glycero-alpha-D-manno-heptose-7-phosphate kinase: IHQ72_18970.
3. D-glycero-alpha-D-manno-Heptose 1,7-bisphosphate => D-glycero-alpha-D-manno-Heptose 1-phosphate. D-glycero-alpha-D-manno-Heptose 1,7-bisphosphate + H2O <=> D-glycero-alpha-D-manno-Heptose 1-phosphate + Orthophosphate (R09771, EC 3.1.3.83). Catalysed by D-glycero-D-manno-heptose 1,7-bisphosphate phosphatase: IHQ72_12365.
4. D-glycero-alpha-D-manno-Heptose 1-phosphate => GDP-D-glycero-alpha-D-manno-heptose. Reaction R09772. No gene is listed for this step.

Further reactions:
  UDP-glucose => UDP-glucuronate. UDP-glucose + H2O + 2 NAD+ <=> UDP-glucuronate + 2 NADH + 2 H+ (R00286, EC 1.1.1.22). Catalysed by UDPglucose 6-dehydrogenase: IHQ72_00950, IHQ72_28955.
  D-Glucose 1-phosphate <=> CDP-glucose. CTP + D-Glucose 1-phosphate <=> Diphosphate + CDP-glucose (R00956, EC 2.7.7.33). Catalysed by glucose-1-phosphate cytidylyltransferase: rfbF (IHQ72_26840).
  UDP-N-acetyl-alpha-D-glucosamine => UDP-N-acetyl-2-amino-2-deoxy-D-glucuronate. UDP-N-acetyl-alpha-D-glucosamine + 2 NAD+ + H2O <=> UDP-N-acetyl-2-amino-2-deoxy-D-glucuronate + 2 NADH + 2 H+ (R00421, EC 1.1.1.136). Catalysed by UDP-N-acetyl-D-glucosamine dehydrogenase: IHQ72_27165.
  UDP-2-acetamido-2-deoxy-alpha-D-ribo-hex-3-uluronate => UDP-2-acetamido-3-amino-2,3-dideoxy-alpha-D-glucuronate. UDP-2-acetamido-2-deoxy-alpha-D-ribo-hex-3-uluronate + L-Glutamate <=> UDP-2-acetamido-3-amino-2,3-dideoxy-alpha-D-glucuronate + 2-Oxoglutarate (R10141, EC 2.6.1.98). Catalysed by UDP-2-acetamido-2-deoxy-ribo-hexuluronate aminotransferase: IHQ72_28605.
  dTDP-4-oxo-6-deoxy-D-glucose <=> dTDP-4-dehydro-beta-L-rhamnose (R06514, EC 5.1.3.13). Catalysed by dTDP-4-dehydrorhamnose 3,5-epimerase: rfbC (IHQ72_18965).
  D-Glucose 1-phosphate <=> UDP-glucose. UTP + D-Glucose 1-phosphate <=> Diphosphate + UDP-glucose (R00289, EC 2.7.7.9). Catalysed by UTP--glucose-1-phosphate uridylyltransferase: IHQ72_00900, galU (IHQ72_10250).
  N-Acetyl-alpha-D-glucosamine 1-phosphate => UDP-N-acetyl-alpha-D-glucosamine. UTP + N-Acetyl-alpha-D-glucosamine 1-phosphate <=> Diphosphate + UDP-N-acetyl-alpha-D-glucosamine (R00416, EC 2.7.7.23). Catalysed by bifunctional UDP-N-acetylglucosamine pyrophosphorylase / glucosamine-1-phosphate N-acetyltransferase: glmU (IHQ72_19880).

Modules complete in this genome:
  ADP-LDmanHep biosynthesis, sedoheptulose-7P => ADP-LDmanHep (M00064)
  GDP-L-Fuc biosynthesis, GDP-Man => GDP-L-Fuc (M01016)
  UDP-ManNAcA biosynthesis, UDP-GlcNAc => UDP-ManNAcA (M01014)
